DTTP biosynthesis in Sediminibacillus albus

Class: Pyrimidine metabolism. Proteins placed by automatic annotation (unreviewed entries).

Member: thymidylate synthase (EC 2.1.1.45). Genes: thyA (SAMN05216243_0290, A0A1G8VRB1)
  dUMP + (6R)-5,10-methylene-5,6,7,8-tetrahydrofolate = 7,8-dihydrofolate + dTMP [RHEA:12104]
